A KEGG organism pathway
Organism: Granulibacter bethesdensis NIH3.1 (Prokaryotes > Bacteria > Alphaproteobacteria > Granulibacter)
The steps and any description are KEGG's general ones. This genome's genes are matched to them by orthology.

[Reaction sequence 1]
1) D-Glucose 1-phosphate => dTDP-glucose. dTTP + D-Glucose 1-phosphate <=> Diphosphate + dTDP-glucose (R02328, EC 2.7.7.24). Catalysed by glucose-1-phosphate thymidylyltransferase: GbCGDNIH3_0103.
2) dTDP-glucose => dTDP-4-oxo-6-deoxy-D-glucose. dTDP-glucose <=> dTDP-4-oxo-6-deoxy-D-glucose + H2O (R06513, EC 4.2.1.46). Catalysed by dTDP-glucose 4,6-dehydratase: GbCGDNIH3_0102.
3) dTDP-4-oxo-6-deoxy-D-glucose <=> dTDP-4-dehydro-beta-L-rhamnose (R06514, EC 5.1.3.13). Catalysed by dTDP-4-dehydrorhamnose 3,5-epimerase: GbCGDNIH3_0104.
4) dTDP-4-dehydro-beta-L-rhamnose => dTDP-L-rhamnose. dTDP-L-rhamnose + NADP+ <=> dTDP-4-dehydro-beta-L-rhamnose + NADPH + H+ (R02777, EC 1.1.1.133). Catalysed by dTDP-4-dehydrorhamnose reductase: GbCGDNIH3_0105.

[Compounds on the reference map, across all species]
D-Glucose 1-phosphate; dTDP-4-dehydro-beta-L-rhamnose; dTDP-glucose; dTDP-6-deoxy-beta-L-talose; dTDP-L-rhamnose; dTDP-4-amino-4,6-dideoxy-D-glucose; dTDP-D-glucuronate; dTDP-3,4-dioxo-2,6-dideoxy-D-glucose; dTDP-D-fucose; dTDP-4-dimethylamino-4,6-dideoxy-5-C-methyl-D-allose; dTDP-4-oxo-5-C-methyl-L-rhamnose; dTDP-4-amino-4,6-dideoxy-5-C-methyl-D-allose; dTDP-4-oxo-6-deoxy-D-glucose; dTDP-3-oxo-6-deoxy-D-glucose; dTDP-3-oxo-4,6-dideoxy-D-glucose; dTDP-3-amino-3,4,6-trideoxy-D-glucose; dTDP-D-desosamine; dTDP-6-deoxy-D-allose; dTDP-3-methyl-4-oxo-2,6-dideoxy-L-allose; dTDP-L-mycarose; Maltol; dTDP-L-megosamine; dTDP-L-olivose; dTDP-L-oleandrose; dTDP-4-oxo-2,6-dideoxy-D-glucose; dTDP-3-amino-3,6-dideoxy-D-glucose; dTDP-4-oxo-6-deoxy-D-allose; dTDP-4-oxo-2,6-dideoxy-L-mannose; dTDP-4-oxo-2,6-dideoxy-D-allose; dTDP-D-mycaminose; dTDP-3-amino-2,3,6-trideoxy-4-keto-D-glucose; dTDP-5-dimethyl-L-lyxose; dTDP-3-oxo-2,6-dideoxy-D-glucose; dTDP-2,6-dideoxy-D-kanosamine; dTDP-D-angolosamine; dTDP-4-oxo-2,3,6-trideoxy-D-glucose; dTDP-4-amino-2,3,4,6-tetradeoxy-D-glucose; dTDP-D-forosamine; dTDP-3-methyl-4-oxo-2,6-dideoxy-D-glucose; dTDP-3-amino-3,6-dideoxy-alpha-D-galactopyranose; dTDP-3-dimethylamino-3,6-dideoxy-alpha-D-galactopyranose; dTDP-3-dehydro-6-deoxy-alpha-D-galactopyranose; dTDP-3-acetamido-3,6-dideoxy-alpha-D-galactopyranose; dTDP-alpha-D-fucofuranose; dTDP-3-O-methyl-4-oxo-2,6-dideoxy-L-mannose; dTDP-3-N,N-dimethylamino-2,3,6-trideoxy-4-keto-D-glucose; dTDP-3-N,N-dimethylamino-4-oxo-2,3,6-trideoxy-L-allose; dTDP-4-hydroxyamino-4,6-dideoxy-alpha-D-glucose; dTDP-4-deoxy-4-thio-alpha-D-digitoxose; dTDP-3-O-methyl-beta-L-rhamnose; dTDP-4-oxo-alpha-D-xylose; dTDP-4-oxo-2-deoxy-alpha-D-pentos-2-ene; dTDP-4-oxo-2-deoxy-beta-L-xylose; dTDP-4-amino-2,4-dideoxy-beta-L-xylose; dTDP-4-methylamino-2,4-dideoxy-beta-L-xylose; dTDP-4-ethylamino-3-O-methyl-2,4-dideoxy-L-threo-pentopyranose; dTDP-3-methyl-4-oxo-alpha-D-ribopyranose; dTDP-madurosamine

This pathway is Polyketide sugar unit biosynthesis - Granulibacter bethesdensis NIH3.1.
KEGG pathway gbc00523
Class: Metabolism > Metabolism of terpenoids and polyketides

[Modules complete in this genome]
  dTDP-L-Rha biosynthesis, Glc-1P => dTDP-L-Rha (M00793)

[Related pathways]
  Novobiocin biosynthesis; Amino sugar and nucleotide sugar metabolism; Streptomycin biosynthesis
